Organism: Ramularia collo-cygni. Proteins placed by automatic annotation (unreviewed entries).

Sub-pathway: CTP from cytidine
Step 1 of 3: uridine/cytidine kinase (EC 2.7.1.48). Genes: RCC_10678 (A0A2D3VMA9)
  uridine + ATP = UMP + ADP + H(+) [RHEA:16825]
  cytidine + ATP = CMP + ADP + H(+) [RHEA:24674]

Pathway: CTP biosynthesis via salvage pathway (pyrimidine metabolism) in Ramularia collo-cygni.
